Organism: Petunia axillaris
Source: MapMan bin assignment (PLAZA 5.0)

Genes assigned to this bin (4):
Peaxi162Scf00078g01316, Peaxi162Scf00362g00532, Peaxi162Scf00362g00546, Peaxi162Scf01324g00253

MapMan bin: Protein homeostasis > ubiquitin-proteasome system > 26S proteasome > 19S regulatory particle > non-ATPase components > regulatory component RPN3
Identifier: 19.2.5.2.2.3
Parent bin: Protein homeostasis > ubiquitin-proteasome system > 26S proteasome > 19S regulatory particle > non-ATPase components
